# Acarbose and validamycin biosynthesis - Pseudomonas fragi
KEGG pathway pfz00525
Organism: Pseudomonas fragi (Prokaryotes > Bacteria > other Gammaproteobacteria > Pseudomonas)
Projected from a reference pathway through KEGG orthologs, so not all of it need apply to this organism.
Only part of this genome's gene assignments is listed here.
Class: Metabolism > Biosynthesis of other secondary metabolites

Reactions
D-Glucose 1-phosphate => dTDP-glucose. dTTP + D-Glucose 1-phosphate <=> Diphosphate + dTDP-glucose (R02328, EC 2.7.7.24). Catalysed by glucose-1-phosphate thymidylyltransferase: AV641_08260.
dTDP-glucose => dTDP-4-oxo-6-deoxy-D-glucose. dTDP-glucose <=> dTDP-4-oxo-6-deoxy-D-glucose + H2O (R06513, EC 4.2.1.46). Catalysed by dTDP-glucose 4,6-dehydratase: AV641_21890.
